MapMan bin: Protein homeostasis > autophagy > phagophore expansion > ATG8-phosphatidylethanolamine conjugation system > ubiquitin-fold protein (ATG8)
Species: Oryza alta
Database: MapMan bin assignment (PLAZA 5.0)
Identifier: 19.3.3.4.1
Parent bin: Protein homeostasis > autophagy > phagophore expansion > ATG8-phosphatidylethanolamine conjugation system

Genes assigned to this bin (9):
GWHGAZTO010030, GWHGAZTO031538, GWHGAZTO044141, GWHGAZTO045560, GWHGAZTO047040, GWHGAZTO062264, GWHGAZTO062276, GWHGAZTO091648, GWHGAZTO093822
